One subsystem of ecModel_batch_improved (Yeast-Species-GEMs, ec_Tetrapisispora_blattae_GEM), a genome-scale metabolic model of Henningerozyma blattae: 475 reactions and 198 genes (part 2 of 3).

172. phosphoglucomutase, EC 5.4.2.2
   D-glucose 6-phosphate → D-glucose 1-phosphate  (cytoplasm)
   Genes: I2H014_TETBL or I2H8U6_TETBL

173. phosphoglucomutase (reversible), EC 5.4.2.2
   D-glucose 1-phosphate → D-glucose 6-phosphate  (cytoplasm)
   Genes: I2H014_TETBL or I2H8U6_TETBL

174. glucose-6-phosphate isomerase (No1)
   D-glucose 6-phosphate + 2.7778e-07 prot_I2H8E4 → D-fructose 6-phosphate  (cytoplasm)
   Genes: I2H8E4_TETBL

175. mannose-6-phosphate isomerase (reversible) (No1)
   D-fructose 6-phosphate + 1.9701e-06 prot_I2H4C0 → D-mannose 6-phosphate  (cytoplasm)
   Genes: I2H4C0_TETBL

176. mannose-6-phosphate isomerase (No1)
   D-mannose 6-phosphate + 1.3889e-05 prot_I2H4C0 → D-fructose 6-phosphate  (cytoplasm)
   Genes: I2H4C0_TETBL

177. transaldolase (reversible) (No1)
   D-erythrose 4-phosphate + D-fructose 6-phosphate + 1.213e-05 prot_I2GWX7 → glyceraldehyde 3-phosphate + sedoheptulose 7-phosphate  (cytoplasm)
   Genes: I2GWX7_TETBL

178. fructose-bisphosphate aldolase (reversible) (No1)
   dihydroxyacetone phosphate + glyceraldehyde 3-phosphate + 0.13889 prot_I2H850 → D-fructose 1,6-bisphosphate  (cytoplasm)
   Genes: I2H850_TETBL

179. fructose-bisphosphate aldolase (No1)
   D-fructose 1,6-bisphosphate + 4.3066e-06 prot_I2H850 → dihydroxyacetone phosphate + glyceraldehyde 3-phosphate  (cytoplasm)
   Genes: I2H850_TETBL

180. triose-phosphate isomerase (No1)
   dihydroxyacetone phosphate + 5.5556e-07 prot_I2H910 → glyceraldehyde 3-phosphate  (cytoplasm)
   Genes: I2H910_TETBL

181. transketolase 1 (reversible) (No1)
   glyceraldehyde 3-phosphate + sedoheptulose 7-phosphate + 2.851e-06 prot_I2H7T3 → D-xylulose 5-phosphate + ribose-5-phosphate  (cytoplasm)
   Genes: I2H7T3_TETBL

182. transketolase 1 (No1)
   D-xylulose 5-phosphate + ribose-5-phosphate + 2.851e-06 prot_I2H7T3 → glyceraldehyde 3-phosphate + sedoheptulose 7-phosphate  (cytoplasm)
   Genes: I2H7T3_TETBL

183. transketolase 2 (reversible) (No1)
   D-fructose 6-phosphate + glyceraldehyde 3-phosphate + 2.851e-06 prot_I2H7T3 → D-erythrose 4-phosphate + D-xylulose 5-phosphate  (cytoplasm)
   Genes: I2H7T3_TETBL

184. sedoheptulose 1,7-bisphosphate D-glyceraldehyde-3-phosphate-lyase (reversible) (No1)
   D-erythrose 4-phosphate + dihydroxyacetone phosphate + 0.13889 prot_I2H850 → sedoheptulose 1,7-bisphosphate  (cytoplasm)
   Genes: I2H850_TETBL

185. sedoheptulose bisphosphatase, EC 3.1.3.37
   sedoheptulose 1,7-bisphosphate → phosphate + sedoheptulose 7-phosphate  (cytoplasm)
   Genes: I2GZD7_TETBL

186. phosphofructokinase (s7p) (arm)
   ATP + sedoheptulose 7-phosphate → pmet_r_0887  (cytoplasm)
   Genes: I2GZ51_TETBL or I2H6V8_TETBL

187. phosphofructokinase (s7p) (No1)
   7.7809e-07 prot_I2GZ51 + pmet_r_0887 → ADP + H+ + sedoheptulose 1,7-bisphosphate  (cytoplasm)
   Genes: I2GZ51_TETBL

188. sedoheptulose 1,7-bisphosphate D-glyceraldehyde-3-phosphate-lyase (No1)
   sedoheptulose 1,7-bisphosphate + 0.092593 prot_I2H850 → D-erythrose 4-phosphate + dihydroxyacetone phosphate  (cytoplasm)
   Genes: I2H850_TETBL

189. D-fructose 1-phosphate D-glyceraldehyde-3-phosphate-lyase (reversible) (No1)
   D-glyceraldehyde + dihydroxyacetone phosphate + 0.13889 prot_I2H850 → D-fructose 1-phosphate  (cytoplasm)
   Genes: I2H850_TETBL

190. D-fructose 1-phosphate D-glyceraldehyde-3-phosphate-lyase (No1)
   D-fructose 1-phosphate + 4.5687e-05 prot_I2H850 → D-glyceraldehyde + dihydroxyacetone phosphate  (cytoplasm)
   Genes: I2H850_TETBL

191. phosphofructokinase (s7p) (No2)
   7.7809e-07 prot_I2H6V8 + pmet_r_0887 → ADP + H+ + sedoheptulose 1,7-bisphosphate  (cytoplasm)
   Genes: I2H6V8_TETBL

192. ribulose 5-phosphate 3-epimerase (reversible) (No1)
   D-xylulose 5-phosphate + 2.1368e-07 prot_I2GZP2 → D-ribulose 5-phosphate  (cytoplasm)
   Genes: I2GZP2_TETBL

193. ribulose 5-phosphate 3-epimerase (No1)
   D-ribulose 5-phosphate + 2.1368e-07 prot_I2GZP2 → D-xylulose 5-phosphate  (cytoplasm)
   Genes: I2GZP2_TETBL

194. triose-phosphate isomerase (reversible) (No1)
   glyceraldehyde 3-phosphate + 1.6633e-08 prot_I2H910 → dihydroxyacetone phosphate  (cytoplasm)
   Genes: I2H910_TETBL

195. phosphopentomutase (reversible), EC 5.4.2.2, 5.4.2.7
   ribose-5-phosphate → alpha-D-ribose 1-phosphate(2-)  (cytoplasm)
   Genes: I2H014_TETBL or I2H8U6_TETBL or I2GYG4_TETBL

196. phosphopentomutase, EC 5.4.2.2, 5.4.2.7
   alpha-D-ribose 1-phosphate(2-) → ribose-5-phosphate  (cytoplasm)
   Genes: I2H014_TETBL or I2H8U6_TETBL or I2GYG4_TETBL

197. ribose-5-phosphate isomerase (reversible), EC 5.3.1.6
   ribose-5-phosphate → D-ribulose 5-phosphate  (cytoplasm)
   Genes: I2GXY8_TETBL or I2GY20_TETBL

198. phosphomannomutase (reversible) (No1)
   D-mannose 6-phosphate + 2.775e-05 prot_I2H2Y6 → D-mannose 1-phosphate  (cytoplasm)
   Genes: I2H2Y6_TETBL

199. phosphomannomutase (No1)
   D-mannose 1-phosphate + 6.3131e-05 prot_I2H2Y6 → D-mannose 6-phosphate  (cytoplasm)
   Genes: I2H2Y6_TETBL

200. UTP-glucose-1-phosphate uridylyltransferase (arm)
   D-glucose 1-phosphate + H+ + UTP → pmet_r_1084  (cytoplasm)
   Genes: I2H8W1_TETBL or I2H722_TETBL

201. UTP-glucose-1-phosphate uridylyltransferase (No1)
   pmet_r_1084 + 6.9444e-06 prot_I2H8W1 → diphosphate + UDP-D-glucose  (cytoplasm)
   Genes: I2H8W1_TETBL

202. UDPglucose 4-epimerase, EC 5.1.3.2, 5.1.3.3
   UDP-D-glucose → UDP-D-galactose  (cytoplasm)
   Genes: I2H8Y0_TETBL

203. UDPglucose 4-epimerase (reversible), EC 5.1.3.2, 5.1.3.3
   UDP-D-galactose → UDP-D-glucose  (cytoplasm)
   Genes: I2H8Y0_TETBL

204. UTP-glucose-1-phosphate uridylyltransferase (reversible) (arm)
   diphosphate + UDP-D-glucose → pmet_r_1084_REV  (cytoplasm)
   Genes: I2H8W1_TETBL or I2H722_TETBL

205. UTP-glucose-1-phosphate uridylyltransferase (reversible) (No1)
   4.3745e-05 prot_I2H8W1 + pmet_r_1084_REV → D-glucose 1-phosphate + H+ + UTP  (cytoplasm)
   Genes: I2H8W1_TETBL

206. UDP-N-acetylglucosamine diphosphorylase, EC 2.7.7.23
   H+ + N-acetyl-alpha-D-glucosamine 1-phosphate + UTP → diphosphate + UDP-N-acetyl-alpha-D-glucosamine  (cytoplasm)
   Genes: I2GZJ6_TETBL

207. UDP-N-acetylglucosamine diphosphorylase (reversible), EC 2.7.7.23
   diphosphate + UDP-N-acetyl-alpha-D-glucosamine → H+ + N-acetyl-alpha-D-glucosamine 1-phosphate + UTP  (cytoplasm)
   Genes: I2GZJ6_TETBL

208. phosphoacetylglucosamine mutase (reversible) (No1)
   N-acetyl-alpha-D-glucosamine 1-phosphate + 9.4482e-05 prot_I2H6P3 → N-acetyl-D-glucosamine 6-phosphate  (cytoplasm)
   Genes: I2H6P3_TETBL

209. phosphoacetylglucosamine mutase (No1)
   N-acetyl-D-glucosamine 6-phosphate + 9.4482e-05 prot_I2H6P3 → N-acetyl-alpha-D-glucosamine 1-phosphate  (cytoplasm)
   Genes: I2H6P3_TETBL

210. mevalonate kinase (UTP) (No1)
   (R)-mevalonate + UTP + 1.2684e-05 prot_I2H2M4 → (R)-5-phosphomevalonic acid + H+ + UDP  (cytoplasm)
   Genes: I2H2M4_TETBL

211. UTP-glucose-1-phosphate uridylyltransferase (reversible) (No2)
   4.3745e-05 prot_I2H722 + pmet_r_1084_REV → D-glucose 1-phosphate + H+ + UTP  (cytoplasm)
   Genes: I2H722_TETBL

212. UTP-glucose-1-phosphate uridylyltransferase (No2)
   pmet_r_1084 + 6.9444e-06 prot_I2H722 → diphosphate + UDP-D-glucose  (cytoplasm)
   Genes: I2H722_TETBL

213. phosphofructokinase (No2)
   pmet_r_0886 + 7.7809e-07 prot_I2H6V8 → ADP + D-fructose 1,6-bisphosphate + H+  (cytoplasm)
   Genes: I2H6V8_TETBL

214. phosphoglycerate mutase (reversible) (No2)
   5.2411e-07 prot_I2H153 + pmet_r_0893_REV → 3-phosphonato-D-glycerate(3-)  (cytoplasm)
   Genes: I2H153_TETBL

215. malate dehydrogenase, cytoplasmic (reversible), EC 1.1.1.37
   H+ + NADH + oxaloacetate → (S)-malate + NAD  (cytoplasm)
   Genes: I2GWR7_TETBL

216. fumarase, cytoplasmic (reversible), EC 4.2.1.2
   (S)-malate → fumarate + H2O  (cytoplasm)
   Genes: I2GWK1_TETBL or I2H6P5_TETBL

217. argininosuccinate lyase (reversible), EC 4.3.2.1
   fumarate + L-arginine → (N(omega)-L-arginino)succinic acid  (cytoplasm)
   Genes: I2H682_TETBL or I2H683_TETBL

218. argininosuccinate synthase (reversible), EC 6.3.4.5
   (N(omega)-L-arginino)succinic acid + AMP + diphosphate + H+ → ATP + L-aspartate + L-citrulline  (cytoplasm)
   Genes: I2H1W7_TETBL

219. phosphoribosyl amino imidazolesuccinocarbozamide synthetase, EC 6.3.2.6
   ATP + L-aspartate + phosphoribosyl-carboxy-aminoimidazole → 5'-phosphoribosyl-4-(N-succinocarboxamide)-5-aminoimidazole + ADP + H+ + phosphate  (cytoplasm)
   Genes: I2H6M6_TETBL

220. adenylosuccinate lyase (AICAR) (No1)
   5'-phosphoribosyl-4-(N-succinocarboxamide)-5-aminoimidazole + 0.00015964 prot_I2GWW9 → AICAR + fumarate  (cytoplasm)
   Genes: I2GWW9_TETBL

221. phosphoribosylaminoimidazolecarboxamide formyltransferase, EC 2.1.2.3, 3.5.4.10
   10-formyl-THF + AICAR → phosphoribosyl-formamido-carboxamide + THF  (cytoplasm)
   Genes: I2H7H6_TETBL or I2H046_TETBL

222. adenylosuccinate lyase (reversible) (No1)
   AMP + fumarate + 0.00015964 prot_I2GWW9 → adenylo-succinate  (cytoplasm)
   Genes: I2GWW9_TETBL

223. adenylosuccinate lyase (No1)
   adenylo-succinate + 0.00015964 prot_I2GWW9 → AMP + fumarate  (cytoplasm)
   Genes: I2GWW9_TETBL

224. aspartate kinase (No1)
   ATP + L-aspartate + 1.2237e-06 prot_I2H3G3 → 4-phospho-L-aspartate + ADP  (cytoplasm)
   Genes: I2H3G3_TETBL

225. aspartate-semialdehyde dehydrogenase, EC 1.2.1.11
   4-phospho-L-aspartate + H+ + NADPH → L-aspartate 4-semialdehyde + NADP(+) + phosphate  (cytoplasm)
   Genes: I2H7Q6_TETBL

226. homoserine dehydrogenase (NADH) (No1)
   H+ + L-aspartate 4-semialdehyde + NADH + 1.2302e-05 prot_I2H587 → L-homoserine + NAD  (cytoplasm)
   Genes: I2H587_TETBL

227. homoserine dehydrogenase (NADP) (No1)
   H+ + L-aspartate 4-semialdehyde + NADPH + 1.2302e-05 prot_I2H587 → L-homoserine + NADP(+)  (cytoplasm)
   Genes: I2H587_TETBL

228. arginase (No1)
   H2O + L-arginine + 5.1728e-07 prot_I2GYR4 → ornithine + urea  (cytoplasm)
   Genes: I2GYR4_TETBL

229. ornithine carbamoyltransferase, EC 2.1.3.3
   carbamoyl phosphate + ornithine → H+ + L-citrulline + phosphate  (cytoplasm)
   Genes: I2H3T2_TETBL

230. ornithine decarboxylase, EC 4.1.1.17
   H+ + ornithine → CO2 + putrescine  (cytoplasm)
   Genes: I2H5L5_TETBL

231. aspartate transaminase (reversible) (No2)
   4.8393e-07 prot_I2H8S6 + pmet_r_0216_REV → 2-oxoglutarate + L-aspartate  (cytoplasm)
   Genes: I2H8S6_TETBL

232. aspartate transaminase (No2)
   pmet_r_0216 + 8.6266e-07 prot_I2H8S6 → L-glutamate + oxaloacetate  (cytoplasm)
   Genes: I2H8S6_TETBL

233. phosphoserine phosphatase (L-serine), EC 3.1.3.3
   3-phospho-serine + H2O → L-serine + phosphate  (cytoplasm)
   Genes: I2GZM1_TETBL

234. phosphoribosylpyrophosphate amidotransferase (No1)
   H2O + L-glutamine + PRPP + 0.0023148 prot_I2H288 → 5-phosphoribosylamine + diphosphate + L-glutamate  (cytoplasm)
   Genes: I2H288_TETBL

235. S-adenosyl-methionine delta-24-sterol-c-methyltransferase (No1)
   S-adenosyl-L-methionine + zymosterol + 0.025253 prot_I2H2R9 → fecosterol + H+ + S-adenosyl-L-homocysteine  (cytoplasm)
   Genes: I2H2R9_TETBL

236. isopentenyl-diphosphate D-isomerase, EC 5.3.3.2
   isopentenyl diphosphate → prenyl diphosphate(3-)  (cytoplasm)
   Genes: I2GYQ9_TETBL

237. isopentenyl-diphosphate D-isomerase (reversible), EC 5.3.3.2
   prenyl diphosphate(3-) → isopentenyl diphosphate  (cytoplasm)
   Genes: I2GYQ9_TETBL

238. mevalonate kinase (ctp) (No1)
   (R)-mevalonate + CTP + 1.2684e-05 prot_I2H2M4 → (R)-5-phosphomevalonic acid + CDP + H+  (cytoplasm)
   Genes: I2H2M4_TETBL

239. nucleoside diphosphate kinase (No1)
   ATP + CDP + 1.3323e-07 prot_I2GUT2 → ADP + CTP  (cytoplasm)
   Genes: I2GUT2_TETBL

240. mevalonate kinase (gtp) (No1)
   (R)-mevalonate + GTP + 1.2684e-05 prot_I2H2M4 → (R)-5-phosphomevalonic acid + GDP + H+  (cytoplasm)
   Genes: I2H2M4_TETBL

241. acetyl-CoA synthetase (No2)
   pmet_r_0112 + 4.1708e-06 prot_I2H431 → acetyl-CoA + AMP + diphosphate  (cytoplasm)
   Genes: I2H431_TETBL

242. L-aminoadipate-semialdehyde dehydrogenase (NADPH), EC 1.2.1.31, 1.2.1.95, 2.7.8.7
   ATP + H+ + L-2-aminoadipate + NADPH → AMP + diphosphate + L-allysine + NADP(+)  (cytoplasm)
   Genes: I2H7T5_TETBL and I2GZH8_TETBL

243. mitochondrial alcohol dehydrogenase, EC 1.1.1.1
   acetaldehyde + H+ + NADH → ethanol + NAD  (mitochondrion)
   Genes: I2H4U6_TETBL or I2H8S2_TETBL or I2H4U6_TETBL

244. aldehyde dehydrogenase (2-methylbutanol, NAD), EC 1.1.1.1
   2-methylbutanal + H+ + NADH → 2-methylbutanol + NAD  (mitochondrion)
   Genes: I2H4U6_TETBL or I2H8S2_TETBL or I2H4U6_TETBL

245. aldehyde dehydrogenase (2-phenylethanol, NAD), EC 1.1.1.1
   H+ + NADH + phenylacetaldehyde → 2-phenylethanol + NAD  (mitochondrion)
   Genes: I2H4U6_TETBL or I2H8S2_TETBL or I2H4U6_TETBL

246. aldehyde dehydrogenase (2-phenylethanol, NADP), EC 1.1.1.2
   H+ + NADPH + phenylacetaldehyde → 2-phenylethanol + NADP(+)  (cytoplasm)
   Genes: I2GWF4_TETBL or I2GVC0_TETBL

247. aldehyde dehydrogenase (acetylaldehyde, NAD), EC 1.2.1.5
   acetaldehyde + H2O + NAD → acetate + 2 H+ + NADH  (mitochondrion)
   Genes: I2H5S2_TETBL

248. acetyl-CoA synthetase (arm)
   acetate + ATP + CoA → pmet_r_0113  (mitochondrion)
   Genes: I2H7P1_TETBL or I2H431_TETBL

249. acetyl-CoA synthetase (No1)
   4.1708e-06 prot_I2H7P1 [cytoplasm] + pmet_r_0113 [mitochondrion] → acetyl-CoA [mitochondrion] + AMP [mitochondrion] + diphosphate [mitochondrion]
   Genes: I2H7P1_TETBL

250. acetyl-CoA C-acetyltransferase, EC 2.3.1.9
   2 acetyl-CoA → acetoacetyl-CoA + CoA  (mitochondrion)
   Genes: I2GV12_TETBL

251. acetyl-CoA C-acetyltransferase (reversible), EC 2.3.1.9
   acetoacetyl-CoA + CoA → 2 acetyl-CoA  (mitochondrion)
   Genes: I2GV12_TETBL

252. citrate synthase, EC 2.3.3.1
   acetyl-CoA + H2O + oxaloacetate → citrate + CoA + H+  (mitochondrion)
   Genes: I2H3H6_TETBL or I2H1R7_TETBL

253. citrate to cis-aconitate(3-) (arm)
   citrate → pmet_r_0302  (mitochondrion)
   Genes: I2H0B0_TETBL or I2H9K6_TETBL

254. citrate to cis-aconitate(3-) (No1)
   1.382e-10 prot_I2H0B0 [cytoplasm] + pmet_r_0302 [mitochondrion] → cis-aconitate [mitochondrion] + H2O [mitochondrion]
   Genes: I2H0B0_TETBL

255. cis-aconitate(3-) to isocitrate (arm)
   cis-aconitate + H2O → pmet_r_0280  (mitochondrion)
   Genes: I2H0B0_TETBL or I2H9K6_TETBL

256. cis-aconitate(3-) to isocitrate (No1)
   pmet_r_0280 [mitochondrion] + 1.382e-10 prot_I2H0B0 [cytoplasm] → isocitrate [mitochondrion]
   Genes: I2H0B0_TETBL

257. isocitrate dehydrogenase (NAD+), EC 1.1.1.41
   isocitrate + NAD → 2-oxoglutarate + CO2 + NADH  (mitochondrion)
   Genes: I2GZG0_TETBL and I2GY64_TETBL

258. homocitrate synthase, EC 2.3.3.14
   2-oxoglutarate + acetyl-CoA + H2O → CoA + H+ + homocitrate  (mitochondrion)
   Genes: I2GW85_TETBL

259. 2-methylcitrate dehydratase, EC 4.2.1.36
   homocitrate → but-1-ene-1,2,4-tricarboxylic acid + H2O  (mitochondrion)
   Genes: I2GUZ4_TETBL

260. 2-methylcitrate dehydratase (reversible), EC 4.2.1.36
   but-1-ene-1,2,4-tricarboxylic acid + H2O → homocitrate  (mitochondrion)
   Genes: I2GUZ4_TETBL

261. homoacontinate hydratase (arm)
   but-1-ene-1,2,4-tricarboxylic acid + H2O → pmet_r_0542  (mitochondrion)
   Genes: I2H0B0_TETBL or I2GUZ4_TETBL or I2H9K6_TETBL

262. homoacontinate hydratase (No1)
   0.00037037 prot_I2H0B0 [cytoplasm] + pmet_r_0542 [mitochondrion] → homoisocitrate [mitochondrion]
   Genes: I2H0B0_TETBL

263. homoisocitrate dehydrogenase, EC 1.1.1.87
   homoisocitrate + NAD → 2-oxoadipic acid + CO2 + H+ + NADH  (mitochondrion)
   Genes: I2GZ68_TETBL

264. homoacontinate hydratase (reversible) (arm)
   homoisocitrate → pmet_r_0542_REV  (mitochondrion)
   Genes: I2H0B0_TETBL or I2GUZ4_TETBL or I2H9K6_TETBL

265. homoacontinate hydratase (reversible) (No1)
   1.382e-10 prot_I2H0B0 [cytoplasm] + pmet_r_0542_REV [mitochondrion] → but-1-ene-1,2,4-tricarboxylic acid [mitochondrion] + H2O [mitochondrion]
   Genes: I2H0B0_TETBL

266. homoacontinate hydratase (reversible) (No2)
   1.382e-10 prot_I2GUZ4 [cytoplasm] + pmet_r_0542_REV [mitochondrion] → but-1-ene-1,2,4-tricarboxylic acid [mitochondrion] + H2O [mitochondrion]
   Genes: I2GUZ4_TETBL

267. homoacontinate hydratase (reversible) (No3)
   1.382e-10 prot_I2H9K6 [cytoplasm] + pmet_r_0542_REV [mitochondrion] → but-1-ene-1,2,4-tricarboxylic acid [mitochondrion] + H2O [mitochondrion]
   Genes: I2H9K6_TETBL

268. homoacontinate hydratase (No2)
   pmet_r_0542 [mitochondrion] + 0.00037037 prot_I2GUZ4 [cytoplasm] → homoisocitrate [mitochondrion]
   Genes: I2GUZ4_TETBL

269. homoacontinate hydratase (No3)
   0.00037037 prot_I2H9K6 [cytoplasm] + pmet_r_0542 [mitochondrion] → homoisocitrate [mitochondrion]
   Genes: I2H9K6_TETBL

270. isoleucine transaminase (arm)
   2-oxoglutarate + L-isoleucine → pmet_r_0664  (mitochondrion)
   Genes: I2H598_TETBL or I2GXJ8_TETBL

271. isoleucine transaminase (No1)
   2.584e-07 prot_I2H598 [cytoplasm] + pmet_r_0664 [mitochondrion] → (S)-3-methyl-2-oxopentanoate [mitochondrion] + L-glutamate [mitochondrion]
   Genes: I2H598_TETBL

272. isoleucine transaminase (reversible) (arm)
   (S)-3-methyl-2-oxopentanoate + L-glutamate → pmet_r_0664_REV  (mitochondrion)
   Genes: I2H598_TETBL or I2GXJ8_TETBL

273. isoleucine transaminase (reversible) (No1)
   2.584e-07 prot_I2H598 [cytoplasm] + pmet_r_0664_REV [mitochondrion] → 2-oxoglutarate [mitochondrion] + L-isoleucine [mitochondrion]
   Genes: I2H598_TETBL

274. L-erythro-4-hydroxyglutamate:2-oxoglutarate aminotransferase (No1)
   2-oxoglutarate [mitochondrion] + erythro-4-hydroxy-L-glutamic acid [mitochondrion] + 8.6266e-07 prot_I2H8S6 [cytoplasm] → 4-hydroxy-2-oxoglutarate [mitochondrion] + L-glutamate [mitochondrion]
   Genes: I2H8S6_TETBL

275. acteylornithine transaminase, EC 2.6.1.11
   2-acetamido-5-oxopentanoate + L-glutamate → 2-oxoglutarate + N(2)-acetyl-L-ornithine  (mitochondrion)
   Genes: I2H7G1_TETBL

276. leucine transaminase (arm)
   2-oxoglutarate + L-leucine → pmet_r_0700  (mitochondrion)
   Genes: I2H598_TETBL or I2GXJ8_TETBL

277. leucine transaminase (No1)
   3.0933e-07 prot_I2H598 [cytoplasm] + pmet_r_0700 [mitochondrion] → 4-methyl-2-oxopentanoate [mitochondrion] + L-glutamate [mitochondrion]
   Genes: I2H598_TETBL

278. leucine transaminase (reversible) (arm)
   4-methyl-2-oxopentanoate + L-glutamate → pmet_r_0700_REV  (mitochondrion)
   Genes: I2H598_TETBL or I2GXJ8_TETBL

279. leucine transaminase (reversible) (No1)
   2.584e-07 prot_I2H598 [cytoplasm] + pmet_r_0700_REV [mitochondrion] → 2-oxoglutarate [mitochondrion] + L-leucine [mitochondrion]
   Genes: I2H598_TETBL

280. oxoglutarate dehydrogenase (lipoamide) (No1)
   2-oxoglutarate [mitochondrion] + H+ [mitochondrion] + lipoamide [mitochondrion] + 4.2801e-07 prot_I2H308 [cytoplasm] + 4.2801e-07 prot_I2H4X9 [cytoplasm] + 4.2801e-07 prot_I2H7R0 [cytoplasm] → CO2 [mitochondrion] + S(8)-succinyldihydrolipoamide [mitochondrion]
   Genes: I2H7R0_TETBL and I2H308_TETBL and I2H4X9_TETBL

281. oxoglutarate dehydrogenase (dihydrolipoamide S-succinyltransferase) (No1)
   CoA [mitochondrion] + S(8)-succinyldihydrolipoamide [mitochondrion] + 3.0899e-07 prot_I2H308 [cytoplasm] + 3.0899e-07 prot_I2H4X9 [cytoplasm] + 3.0899e-07 prot_I2H7R0 [cytoplasm] → dihydrolipoamide [mitochondrion] + succinyl-CoA [mitochondrion]
   Genes: I2H7R0_TETBL and I2H308_TETBL and I2H4X9_TETBL

282. glycine-cleavage complex (lipoamide) (arm)
   dihydrolipoamide + NAD → pmet_r_0505  (mitochondrion)
   Genes: (I2H426_TETBL and I2H784_TETBL and I2H308_TETBL and I2H6V4_TETBL) or (I2H7R0_TETBL and I2H308_TETBL and I2H4X9_TETBL)

283. glycine-cleavage complex (lipoamide) (No1)
   3.0899e-07 prot_I2H308 [cytoplasm] + 3.0899e-07 prot_I2H426 [cytoplasm] + 3.0899e-07 prot_I2H6V4 [cytoplasm] + 3.0899e-07 prot_I2H784 [cytoplasm] + pmet_r_0505 [mitochondrion] → H+ [mitochondrion] + lipoamide [mitochondrion] + NADH [mitochondrion]
   Genes: I2H426_TETBL and I2H784_TETBL and I2H308_TETBL and I2H6V4_TETBL

284. glycine-cleavage complex (lipoamide) (No1)
   H+ [mitochondrion] + L-glycine [mitochondrion] + lipoamide [mitochondrion] + 4.2801e-07 prot_I2H308 [cytoplasm] + 4.2801e-07 prot_I2H426 [cytoplasm] + 4.2801e-07 prot_I2H6V4 [cytoplasm] + 4.2801e-07 prot_I2H784 [cytoplasm] → CO2 [mitochondrion] + S(8)-aminomethyldihydrolipoamide [mitochondrion]
   Genes: I2H426_TETBL and I2H784_TETBL and I2H308_TETBL and I2H6V4_TETBL

285. glycine-cleavage system (lipoamide) (No1)
   S(8)-aminomethyldihydrolipoamide [mitochondrion] + THF [mitochondrion] + 3.0899e-07 prot_I2H308 [cytoplasm] + 3.0899e-07 prot_I2H426 [cytoplasm] + 3.0899e-07 prot_I2H6V4 [cytoplasm] + 3.0899e-07 prot_I2H784 [cytoplasm] → 5,10-methylenetetrahydrofolate [mitochondrion] + ammonium [mitochondrion] + dihydrolipoamide [mitochondrion]
   Genes: I2H426_TETBL and I2H784_TETBL and I2H308_TETBL and I2H6V4_TETBL

286. glycine hydroxymethyltransferase (reversible) (arm)
   5,10-methylenetetrahydrofolate + H2O + L-glycine → pmet_r_0503_REV  (mitochondrion)
   Genes: I2H674_TETBL or I2H7C5_TETBL or I2H300_TETBL

287. glycine hydroxymethyltransferase (reversible) (No1)
   1.7581e-05 prot_I2H674 [cytoplasm] + pmet_r_0503_REV [mitochondrion] → L-serine [mitochondrion] + THF [mitochondrion]
   Genes: I2H674_TETBL

288. glycine hydroxymethyltransferase (arm)
   L-serine + THF → pmet_r_0503  (mitochondrion)
   Genes: I2H674_TETBL or I2H7C5_TETBL or I2H300_TETBL

289. glycine hydroxymethyltransferase (No1)
   1.8519e-05 prot_I2H674 [cytoplasm] + pmet_r_0503 [mitochondrion] → 5,10-methylenetetrahydrofolate [mitochondrion] + H2O [mitochondrion] + L-glycine [mitochondrion]
   Genes: I2H674_TETBL

290. glycine cleavage system (No1)
   L-glycine [mitochondrion] + NAD [mitochondrion] + THF [mitochondrion] + 3.0899e-07 prot_I2H308 [cytoplasm] + 3.0899e-07 prot_I2H426 [cytoplasm] + 3.0899e-07 prot_I2H6V4 [cytoplasm] + 3.0899e-07 prot_I2H784 [cytoplasm] → 5,10-methylenetetrahydrofolate [mitochondrion] + ammonium [mitochondrion] + CO2 [mitochondrion] + NADH [mitochondrion]
   Genes: I2H426_TETBL and I2H784_TETBL and I2H308_TETBL and I2H6V4_TETBL

291. glycine-cleavage complex (lipoylprotein) (No1)
   H+ [mitochondrion] + L-glycine [mitochondrion] + lipoylprotein [mitochondrion] + 3.0899e-07 prot_I2H308 [cytoplasm] + 3.0899e-07 prot_I2H426 [cytoplasm] + 3.0899e-07 prot_I2H6V4 [cytoplasm] + 3.0899e-07 prot_I2H784 [cytoplasm] → CO2 [mitochondrion] + S(8)-aminomethyldihydrolipoylprotein [mitochondrion]
   Genes: I2H426_TETBL and I2H784_TETBL and I2H308_TETBL and I2H6V4_TETBL

292. glycine-cleavage complex (lipoylprotein) (No1)
   S(8)-aminomethyldihydrolipoylprotein [mitochondrion] + THF [mitochondrion] + 3.0899e-07 prot_I2H308 [cytoplasm] + 3.0899e-07 prot_I2H426 [cytoplasm] + 3.0899e-07 prot_I2H6V4 [cytoplasm] + 3.0899e-07 prot_I2H784 [cytoplasm] → 5,10-methylenetetrahydrofolate [mitochondrion] + ammonium [mitochondrion] + dihydrolipoylprotein [mitochondrion]
   Genes: I2H426_TETBL and I2H784_TETBL and I2H308_TETBL and I2H6V4_TETBL

293. glycine-cleavage complex (lipoylprotein) (No1)
   dihydrolipoylprotein [mitochondrion] + NAD [mitochondrion] + 3.0899e-07 prot_I2H308 [cytoplasm] + 3.0899e-07 prot_I2H426 [cytoplasm] + 3.0899e-07 prot_I2H6V4 [cytoplasm] + 3.0899e-07 prot_I2H784 [cytoplasm] → H+ [mitochondrion] + lipoylprotein [mitochondrion] + NADH [mitochondrion]
   Genes: I2H426_TETBL and I2H784_TETBL and I2H308_TETBL and I2H6V4_TETBL

294. glycine hydroxymethyltransferase (No2)
   1.8519e-05 prot_I2H7C5 [cytoplasm] + pmet_r_0503 [mitochondrion] → 5,10-methylenetetrahydrofolate [mitochondrion] + H2O [mitochondrion] + L-glycine [mitochondrion]
   Genes: I2H7C5_TETBL

295. glycine hydroxymethyltransferase (No3)
   1.8519e-05 prot_I2H300 [cytoplasm] + pmet_r_0503 [mitochondrion] → 5,10-methylenetetrahydrofolate [mitochondrion] + H2O [mitochondrion] + L-glycine [mitochondrion]
   Genes: I2H300_TETBL

296. glycine hydroxymethyltransferase (reversible) (No2)
   1.7581e-05 prot_I2H7C5 [cytoplasm] + pmet_r_0503_REV [mitochondrion] → L-serine [mitochondrion] + THF [mitochondrion]
   Genes: I2H7C5_TETBL

297. glycine hydroxymethyltransferase (reversible) (No3)
   1.7581e-05 prot_I2H300 [cytoplasm] + pmet_r_0503_REV [mitochondrion] → L-serine [mitochondrion] + THF [mitochondrion]
   Genes: I2H300_TETBL

298. glycine-cleavage complex (lipoamide) (No2)
   3.0899e-07 prot_I2H308 [cytoplasm] + pmet_r_0505 [mitochondrion] + 3.0899e-07 prot_I2H4X9 [cytoplasm] + 3.0899e-07 prot_I2H7R0 [cytoplasm] → H+ [mitochondrion] + lipoamide [mitochondrion] + NADH [mitochondrion]
   Genes: I2H7R0_TETBL and I2H308_TETBL and I2H4X9_TETBL

299. succinate-CoA ligase (ADP-forming) (No1)
   ADP [mitochondrion] + phosphate [mitochondrion] + succinyl-CoA [mitochondrion] + 1.382e-06 prot_I2GY62 [cytoplasm] + 1.382e-06 prot_I2H247 [cytoplasm] → ATP [mitochondrion] + CoA [mitochondrion] + succinate [mitochondrion]
   Genes: I2H247_TETBL and I2GY62_TETBL

300. succinate dehydrogenase (ubiquinone-6) (No1)
   succinate [mitochondrion] + ubiquinone-6 [mitochondrion] + 1.6633e-06 prot_I2GXD6 [cytoplasm] + 1.6633e-06 prot_I2H497 [cytoplasm] + 1.6633e-06 prot_I2H7H7 [cytoplasm] + 1.6633e-06 prot_I2H7N6 [cytoplasm] → fumarate [mitochondrion] + ubiquinol-6 [mitochondrion]
   Genes: I2H7N6_TETBL and I2GXD6_TETBL and I2H7H7_TETBL and I2H497_TETBL

301. fumarase, EC 4.2.1.2
   fumarate + H2O → (S)-malate  (mitochondrion)
   Genes: I2GWK1_TETBL or I2H6P5_TETBL

302. malate dehydrogenase, EC 1.1.1.37
   (S)-malate + NAD → H+ + NADH + oxaloacetate  (mitochondrion)
   Genes: I2H0J9_TETBL

303. 2-methylcitrate synthase, EC 2.3.3.1
   H2O + oxaloacetate + propionyl-CoA → 2-methylcitrate + CoA + H+  (mitochondrion)
   Genes: I2H1R7_TETBL

304. malate dehydrogenase (reversible), EC 1.1.1.37
   H+ + NADH + oxaloacetate → (S)-malate + NAD  (mitochondrion)
   Genes: I2H0J9_TETBL

305. fumarase (reversible), EC 4.2.1.2
   (S)-malate → fumarate + H2O  (mitochondrion)
   Genes: I2GWK1_TETBL or I2H6P5_TETBL

306. succinate dehydrogenase (ubiquinone-6) (reversible) (No1)
   fumarate [mitochondrion] + ubiquinol-6 [mitochondrion] + 4.6296e-06 prot_I2GXD6 [cytoplasm] + 4.6296e-06 prot_I2H497 [cytoplasm] + 4.6296e-06 prot_I2H7H7 [cytoplasm] + 4.6296e-06 prot_I2H7N6 [cytoplasm] → succinate [mitochondrion] + ubiquinone-6 [mitochondrion]
   Genes: I2H7N6_TETBL and I2GXD6_TETBL and I2H7H7_TETBL and I2H497_TETBL

307. aspartate transaminase (No1)
   L-glutamate [mitochondrion] + oxaloacetate [mitochondrion] + 4.8393e-07 prot_I2H8S6 [cytoplasm] → 2-oxoglutarate [mitochondrion] + L-aspartate [mitochondrion]
   Genes: I2H8S6_TETBL

308. valine transaminase, mitochondiral (arm)
   2-oxoglutarate + L-valine → pmet_r_1088  (mitochondrion)
   Genes: I2H598_TETBL or I2GXJ8_TETBL

309. valine transaminase, mitochondiral (No1)
   2.2474e-07 prot_I2H598 [cytoplasm] + pmet_r_1088 [mitochondrion] → 3-methyl-2-oxobutanoate [mitochondrion] + L-glutamate [mitochondrion]
   Genes: I2H598_TETBL

310. valine transaminase, mitochondiral (reversible) (arm)
   3-methyl-2-oxobutanoate + L-glutamate → pmet_r_1088_REV  (mitochondrion)
   Genes: I2H598_TETBL or I2GXJ8_TETBL

311. valine transaminase, mitochondiral (reversible) (No1)
   2.584e-07 prot_I2H598 [cytoplasm] + pmet_r_1088_REV [mitochondrion] → 2-oxoglutarate [mitochondrion] + L-valine [mitochondrion]
   Genes: I2H598_TETBL

312. valine transaminase, mitochondiral (reversible) (No2)
   2.584e-07 prot_I2GXJ8 [cytoplasm] + pmet_r_1088_REV [mitochondrion] → 2-oxoglutarate [mitochondrion] + L-valine [mitochondrion]
   Genes: I2GXJ8_TETBL

313. N-acteylglutamate synthase (arm)
   acetyl-CoA + L-glutamate → pmet_r_0761  (mitochondrion)
   Genes: I2H126_TETBL or I2H0J2_TETBL

314. N-acteylglutamate synthase (No1)
   pmet_r_0761 [mitochondrion] + 1.1273e-06 prot_I2H126 [cytoplasm] → CoA [mitochondrion] + H+ [mitochondrion] + N-acetyl-L-glutamate [mitochondrion]
   Genes: I2H126_TETBL

315. acetylglutamate kinase, EC 1.2.1.38, 2.7.2.8
   ATP + N-acetyl-L-glutamate → ADP + N-acetyl-L-gamma-glutamyl phosphate  (mitochondrion)
   Genes: I2H1L3_TETBL

316. N-acetyl-g-glutamyl-phosphate reductase, EC 1.2.1.38, 2.7.2.8
   H+ + N-acetyl-L-gamma-glutamyl phosphate + NADPH → 2-acetamido-5-oxopentanoate + NADP(+) + phosphate  (mitochondrion)
   Genes: I2H1L3_TETBL

317. aldehyde dehydrogenase (acetylaldehyde, NADP), EC 1.2.1.5
   acetaldehyde + H2O + NADP(+) → acetate + 2 H+ + NADPH  (mitochondrion)
   Genes: I2H5S2_TETBL

318. aldehyde dehydrogenase (indole-3-acetaldehyde, NADP), EC 1.2.1.5
   H2O + indol-3-ylacetaldehyde + NADP(+) → 2 H+ + indole-3-acetate + NADPH  (mitochondrion)
   Genes: I2H5S2_TETBL

319. isocitrate dehydrogenase (arm)
   isocitrate + NADP(+) → pmet_r_2131  (mitochondrion)
   Genes: I2H0P2_TETBL or I2GWT9_TETBL

320. isocitrate dehydrogenase (No1)
   4.7646e-06 prot_I2H0P2 [cytoplasm] + pmet_r_2131 [mitochondrion] → 2-oxoglutarate [mitochondrion] + CO2 [mitochondrion] + NADPH [mitochondrion]
   Genes: I2H0P2_TETBL

Subsystem: Biosynthesis of antibiotics